Methionine Metabolism in Actinopolyspora righensis DSM 45501
Subsystem of EMBL GEMs Actinopolyspora righensis DSM 45501, a genome-scale metabolic model of Actinopolyspora righensis DSM 45501. It holds 20 reactions and 11 genes.
The model file names no subsystems; reactions are grouped by the subsystem or pathway that their identifiers have in BiGG, VMH, KEGG or MetaCyc, so a group may be only a fragment of its pathway.

- Acetyl-CoA + L-Homoserine <-> CoA + O Acetyl L homoserine in the cytosol. Homoserine O trans acetylase (EC 2.3.1.31), encoded by WP_092972777.1.
- Hydrogen sulfide + O Acetyl L homoserine -> Acetate + H+ + L-Homocysteine in the cytosol. O acetylhomoserine  thiol  lyase (EC 2.5.1.49), encoded by WP_092973931.1.
- S-Adenosyl-L-homocysteine + H2O <-> Adenosine + L-Homocysteine in the cytosol. Adenosylhomocysteinase (EC 3.3.1.1), encoded by WP_092979885.1.
- L-Homocysteine + L-Serine -> L-Cystathionine + H2O in the cytosol. Cystathionine beta synthase (EC 4.2.1.22), encoded by WP_092979635.1.
- L-Cystathionine + H2O -> 2-Oxobutanoate + L-Cysteine + Ammonium in the cytosol. Cystathionine g lyase (EC 4.4.1.1), no gene assigned.
- L-Cysteine + O Acetyl L homoserine -> Acetate + L-Cystathionine + H+ in the cytosol. Metb1 (EC 2.5.1.48), encoded by WP_092973931.1.
- L-Cystathionine + H2O -> L-Homocysteine + Ammonium + Pyruvate in the cytosol. Cystathionine b-lyase (EC 4.4.1.8), no gene assigned.
- S-Adenosyl-L-methionine + L-Homocysteine -> S-Adenosyl-L-homocysteine + H+ + L-Methionine in the cytosol. Homocysteine S-methyltransferase (EC 2.1.1.10), encoded by WP_092976801.1.
- S-Adenosyl-L-methionine + Cytosine <-> S-Adenosyl-L-homocysteine + H+ + 5-Methylcytosine in the cytosol. Cytosine 5 methyltransferase (EC 2.1.1.37), no gene assigned.
- ATP + H2O + L-Methionine -> S-Adenosyl-L-methionine + Phosphate + Diphosphate in the cytosol. Methionine adenosyltransferase (EC 2.5.1.6), no gene assigned.
- H2O + L-Methionine -> 2-Oxobutanoate + Ammonium + Methanethiol in the cytosol. Methionine g lyase (EC 4.4.1.11), encoded by WP_092973931.1.
- Hydrogen peroxide + L-Methionine -> H2O + L-Methionine Sulfoxide in the cytosol. Methionine oxidation (spontaneous), spontaneous (no gene).
- L-Methionine Sulfoxide + Reduced thioredoxin -> H2O + L-Methionine + Oxidized thioredoxin in the cytosol. L-methionine-S-oxide reductase (EC 1.8.4.14), encoded by (WP_092975832.1 and WP_092978023.1) or (WP_092978023.1 and WP_092978163.1).
- Hydrogen peroxide + L-Methionine -> H2O + L-methionine-R-sulfoxide in the cytosol. Methionine oxidation 2 (spontaneous), spontaneous (no gene).
- L-methionine-R-sulfoxide + Reduced thioredoxin -> H2O + L-Methionine + Oxidized thioredoxin in the cytosol. L-methionine-R-sulfoxide reductase (EC 1.8.4.14), encoded by WP_092979113.1.
- 5-Methyltetrahydrofolate + L-Homocysteine -> H+ + L-Methionine + 5,6,7,8-Tetrahydrofolate in the cytosol. Methionine synthase (EC 2.1.1.13), encoded by WP_092977427.1 or WP_092979883.1.
- L-Cysteine + O-Succinyl-L-homoserine -> L-Cystathionine + H+ + Succinate in the cytosol. O-succinylhomoserine lyase (L-cysteine) (EC 2.5.1.48), encoded by WP_092973931.1.
- L-Homoserine + Succinyl-CoA -> CoA + O-Succinyl-L-homoserine in the cytosol. Homoserine O-succinyltransferase (EC 2.3.1.46), no gene assigned.
- Hydrogen sulfide + O-Succinyl-L-homoserine -> H+ + L-Homocysteine + Succinate in the cytosol. O-succinylhomoserine lyase (H2S) (EC 2.5.1.48), encoded by WP_092973931.1.
- H2O + O-Succinyl-L-homoserine -> 2-Oxobutanoate + H+ + Ammonium + Succinate in the cytosol. O succinylhomoserine lyase  elimination   reversible (EC 4.2.99.9), encoded by WP_092973931.1.

Genes: WP_092979885.1, WP_092973931.1, WP_092979635.1, WP_092976801.1, WP_092972777.1, WP_092977427.1, WP_092979883.1, WP_092975832.1, WP_092978023.1, WP_092978163.1, WP_092979113.1